ecModel_batch_improved (Yeast-Species-GEMs, ec_Dekkera_bruxellensis_GEM): Thiamine metabolism
Organism: Brettanomyces bruxellensis
16 reactions and 10 genes.

- FMN + H2O => phosphate + riboflavin in the extracellular. acid phosphatase (secreted) (EC 3.1.3.2), encoded by A0A3F2XZH6_DEKBR or A0A3F2Y852_DEKBR.
- 5-(2-hydroxyethyl)-4-methylthiazole + ATP => 4-methyl-5-(2-phosphonooxyethyl)thiazole + ADP + H+ in the cytoplasm. hydroxyethylthiazole kinase (EC 2.5.1.3, 2.7.1.50), encoded by A0A3F2Y733_DEKBR.
- 4-amino-2-methyl-5-diphosphomethylpyrimidine + 4-methyl-5-(2-phosphonooxyethyl)thiazole + H+ => diphosphate + TMP in the cytoplasm. thiamine-phosphate diphosphorylase (EC 2.5.1.3, 2.7.1.50), encoded by A0A3F2Y733_DEKBR.
- 4-amino-5-hydroxymethyl-2-methylpyrimidine + ATP => 4-amino-2-methyl-5-phosphomethylpyrimidine + ADP + H+ in the cytoplasm. hydroxymethylpyrimidine kinase (ATP) (EC 2.7.1.49, 2.7.4.7), encoded by A0A3F2Y8C2_DEKBR or Dekkera_bruxellensis@Seq_2383.
- 4-amino-2-methyl-5-phosphomethylpyrimidine + ATP => 4-amino-2-methyl-5-diphosphomethylpyrimidine + ADP in the cytoplasm. phosphomethylpyrimidine kinase (EC 2.7.1.49, 2.7.4.7), encoded by A0A3F2Y8C2_DEKBR or Dekkera_bruxellensis@Seq_2383.
- 2 H2O + TDP => H+ + 2 phosphate + thiamine in the extracellular. thiamin diphosphatase (EC 3.1.3.2), encoded by A0A3F2XZH6_DEKBR or A0A3F2Y852_DEKBR.
- H2O + TMP => phosphate + thiamine in the extracellular. thiamin phosphatase (EC 3.1.3.2), encoded by A0A3F2XZH6_DEKBR or A0A3F2Y852_DEKBR.
- AMP + ATP => pmet_r_0148 in the cytoplasm. adenylate kinase (arm), encoded by A0A3F2Y7H1_DEKBR or A0A3F2Y2I8_DEKBR or A0A3F2Y7H1_DEKBR.
- pmet_r_0148 + 3.1584e-07 prot_A0A3F2Y7H1 => 2 ADP in the cytoplasm. adenylate kinase (No1), encoded by A0A3F2Y7H1_DEKBR.
- pmet_r_0148 + 3.1584e-07 prot_A0A3F2Y2I8 => 2 ADP in the cytoplasm. adenylate kinase (No2), encoded by A0A3F2Y2I8_DEKBR.
- AMP [mitochondrion] + ATP [mitochondrion] + 2.3742e-06 prot_A0A3F2Y334 [cytoplasm] => 2 ADP [mitochondrion]. adenylate kinase (No1), encoded by A0A3F2Y334_DEKBR.
- AMP [mitochondrion] + GTP [mitochondrion] + 2.3742e-06 prot_A0A3F2Y334 [cytoplasm] => ADP [mitochondrion] + GDP [mitochondrion]. adenylate kinase (GTP) (No1), encoded by A0A3F2Y334_DEKBR.
- 7,8-dihydroneopterin 3'-triphosphate + 3 H2O + 9.8155e-09 prot_A0A3F2Y3V0 => 7,8-dihydroneopterin + 2 H+ + 3 phosphate in the cytoplasm. alkaline phosphatase (dihydroneopterin) (No1), encoded by A0A3F2Y3V0_DEKBR.
- ATP + thiamine + 0.0040258 prot_A0A3F2Y8U7 => AMP + H+ + TDP in the cytoplasm. thiamine diphosphokinase (No1), encoded by A0A3F2Y8U7_DEKBR.
- ATP + TDP + 0.0040258 prot_A0A3F2Y8U7 => ADP + thiamine(1+) triphosphate(4-) in the cytoplasm. thiamine-diphosphate kinase (No1), encoded by A0A3F2Y8U7_DEKBR.
- ADP [mitochondrion] + GDP [mitochondrion] + 2.3742e-06 prot_A0A3F2Y334 [cytoplasm] => AMP [mitochondrion] + GTP [mitochondrion]. adenylate kinase (GTP) (reversible) (No1), encoded by A0A3F2Y334_DEKBR.

Genes: A0A3F2XZH6_DEKBR, A0A3F2Y852_DEKBR, A0A3F2Y733_DEKBR, A0A3F2Y8C2_DEKBR, Dekkera_bruxellensis@Seq_2383, A0A3F2Y7H1_DEKBR, A0A3F2Y2I8_DEKBR, A0A3F2Y334_DEKBR, A0A3F2Y3V0_DEKBR, A0A3F2Y8U7_DEKBR